Organism: Halopseudomonas bauzanensis. Proteins placed by automatic annotation (unreviewed entries).

Sub-pathway: 5-aminolevulinate from L-glutamyl-tRNA(Glu)
Step 1 of 2: glutamyl-tRNA reductase (EC 1.2.1.70). Genes: hemA (SAMN04487855_0017, A0A031M612)
  (S)-4-amino-5-oxopentanoate + tRNA(Glu) + NADP(+) = L-glutamyl-tRNA(Glu) + NADPH + H(+) [RHEA:12344]
Step 2 of 2: glutamate-1-semialdehyde 2,1-aminomutase (EC 5.4.3.8). Genes: hemL (SAMN04487855_0726, A0A031MHA8)
  (S)-4-amino-5-oxopentanoate = 5-aminolevulinate [RHEA:14265]

Sub-pathway: coproporphyrinogen-III from 5-aminolevulinate
Step 1 of 4: porphobilinogen synthase (EC 4.2.1.24). Genes: SAMN04487855_2019 (A0A031MHJ5)
  2 5-aminolevulinate = porphobilinogen + 2 H2O + H(+) [RHEA:24064]
Step 2 of 4: hydroxymethylbilane synthase (EC 2.5.1.61). Genes: hemC (SAMN04487855_2029, A0A031MHI4)
  4 porphobilinogen + H2O = hydroxymethylbilane + 4 NH4(+) [RHEA:13185]
Step 3 of 4: uroporphyrinogen-III synthase (EC 4.2.1.75). Genes: SAMN04487855_2028 (A0A1I4MIU0)
  hydroxymethylbilane = uroporphyrinogen III + H2O [RHEA:18965]
Step 4 of 4: uroporphyrinogen decarboxylase (EC 4.1.1.37). Genes: hemE (SAMN04487855_1263, A0A1H9NQ99)
  uroporphyrinogen III + 4 H(+) = coproporphyrinogen III + 4 CO2 [RHEA:19865]

Sub-pathway: protoporphyrinogen-IX from coproporphyrinogen-III (AdoMet route)
Step 1 of 1: coproporphyrinogen dehydrogenase (EC 1.3.98.3). Genes: SAMN04487855_0555 (A0A1H9QJD2), SAMN04487855_0108 (A0A1I4QKW2)
  coproporphyrinogen III + 2 S-adenosyl-L-methionine = protoporphyrinogen IX + 2 5'-deoxyadenosine + 2 L-methionine + 2 CO2 [RHEA:15425]

Sub-pathway: protoporphyrinogen-IX from coproporphyrinogen-III (O2 route)
Step 1 of 1: coproporphyrinogen oxidase (EC 1.3.3.3). Genes: hemF (SAMN04487855_1646, A0A1H9STV4)
  coproporphyrinogen III + O2 + 2 H(+) = protoporphyrinogen IX + 2 CO2 + 2 H2O [RHEA:18257]

Sub-pathway: protoporphyrin-IX from protoporphyrinogen-IX
Step 1 of 1. Genes: SAMN04487855_3361 (A0A031M1E3), SAMN04487855_2836 (A0A1H9VY47)
  protoporphyrinogen IX + 3 A = protoporphyrin IX + 3 AH2 [RHEA:62000]

Pathway: protoporphyrin-IX biosynthesis (porphyrin-containing compound metabolism) in Halopseudomonas bauzanensis.
